Organism: Rattus norvegicus (translated from human by orthology)
Evidence: text mining, prediction, high-throughput screens or automatic expansion of pathway diagrams; not curated as such by hand

Text-mined or predicted regulation:
A0A0G2JSI8 regulates transcription of [this gene product] [HTRIdb, ReMap, DoRothEA confidence D; PMID 20610535]
A6HC66 regulates transcription of [this gene product] [HTRIdb, PAZAR, DoRothEA confidence D; PMID 19828020]
Transcription factors without a cited paper, each regulates transcription of [this gene product]: A0A8I5ZMQ8, A6IHU9, Esr1, Fos, Foxa1, Gata2 [PAZAR, ReMap, DoRothEA confidence B]; A0A8I6ADX8, A0A8I6AEB9, A6HB98, A6ILF7, A6JDG0, A6JXS1, A6K0R2, A6K7B1, Arnt, B0BMU5, Cdx2, Cebpb, Elf3, Eomes, Foxo1, Foxp1, Gtf2b, Jun, Maff, Mafg, Meis1, Ncoa3, Nme2, Nr3c1, Onecut1, Pdx1, Prdm1, Setdb1, Smad4, Sox11, Tcf7l2 [ReMap, DoRothEA confidence D]; E2f4, Egr1, Ets1, Gata3, Hnf4a, Prdm14, Tal1, Tfap2c [PAZAR, DoRothEA confidence D]; Mafb [HOCOMOCO, ReMap, DoRothEA confidence C]

Target: Dtna
Identifier: A0A8I5ZQM2